Adenosylcobalamin biosynthesis in Rhodopseudomonas pseudopalustris

Class: Cofactor biosynthesis. Proteins placed by automatic annotation (unreviewed entries).

Sub-pathway: cob(II)yrinate a,c-diamide from precorrin-2 (aerobic route)
Step 9 of 10: hydrogenobyrinic acid a,c-diamide synthase (glutamine-hydrolyzing) (EC 6.3.5.9). Genes: cobB (SAMN05444123_10983, A0A1H8VM34)
  hydrogenobyrinate + 2 L-glutamine + 2 ATP + 2 H2O = hydrogenobyrinate a,c-diamide + 2 L-glutamate + 2 ADP + 2 phosphate + 2 H(+) [RHEA:12544]

Sub-pathway: adenosylcobalamin from cob(II)yrinate a,c-diamide
Step 2 of 7: corrinoid adenosyltransferase (EC 2.5.1.17). Genes: SAMN05444123_10678 (A0A1H8TSL6), SAMN05444123_111150 (A0A1H8WA44)
  2 cob(II)yrinate a,c diamide + reduced [electron-transfer flavoprotein] + 2 ATP = 2 adenosylcob(III)yrinate a,c-diamide + 2 triphosphate + oxidized [electron-transfer flavoprotein] + 3 H(+) [RHEA:11528]
  2 cob(II)alamin + reduced [electron-transfer flavoprotein] + 2 ATP = 2 adenosylcob(III)alamin + 2 triphosphate + oxidized [electron-transfer flavoprotein] + 3 H(+) [RHEA:28671]
Step 5 of 7: adenosylcobinamide-phosphate guanylyltransferase (EC 2.7.7.62); adenosylcobinamide kinase (EC 2.7.1.156). Genes: SAMN05444123_111153 (A0A1H8WAB1)
  adenosylcob(III)inamide phosphate + GTP + H(+) = adenosylcob(III)inamide-GDP + diphosphate [RHEA:22712]
  adenosylcob(III)inamide + GTP = adenosylcob(III)inamide phosphate + GDP + H(+) [RHEA:15765]
  adenosylcob(III)inamide + ATP = adenosylcob(III)inamide phosphate + ADP + H(+) [RHEA:15769]
Step 7 of 7: adenosylcobinamide-GDP ribazoletransferase (EC 2.7.8.26). Genes: cobS (SAMN05444123_10969, A0A1H8VLR7)
  alpha-ribazole + adenosylcob(III)inamide-GDP = adenosylcob(III)alamin + GMP + H(+) [RHEA:16049]
  alpha-ribazole 5'-phosphate + adenosylcob(III)inamide-GDP = adenosylcob(III)alamin 5'-phosphate + GMP + H(+) [RHEA:23560]
Step 7 of 7: adenosylcobinamide-GDP ribazoletransferase (EC 2.7.8.26). Genes: cobS (SAMN05444123_11372, A0A1H8WRB9)
  alpha-ribazole 5'-phosphate + adenosylcob(III)inamide-GDP = adenosylcob(III)alamin 5'-phosphate + GMP + H(+) [RHEA:23560]
  alpha-ribazole + adenosylcob(III)inamide-GDP = adenosylcob(III)alamin + GMP + H(+) [RHEA:16049]

Not placed at a step:
Member: threonine-phosphate decarboxylase (EC 4.1.1.81). Genes: SAMN05444123_102270 (A0A1H8NU79)
  O-phospho-L-threonine + H(+) = (R)-1-aminopropan-2-yl phosphate + CO2 [RHEA:11492]
Other members. Genes: cobQ (SAMN05444123_105373, A0A1H8TDH9), SAMN05444123_10977 (A0A1H8VLX0), SAMN05444123_10976 (A0A1H8VLZ7), SAMN05444123_10978 (A0A1H8VM13), SAMN05444123_10980 (A0A1H8VM49), SAMN05444123_10979 (A0A1H8VM58), SAMN05444123_10982 (A0A1H8VMA3), cobD (SAMN05444123_111148, A0A1H8WA16), cobQ (SAMN05444123_111149, A0A1H8WBI2)
